Fe-Mo cofactor biosynthesis in Eisenbergiella massiliensis

Class: Cofactor biosynthesis. Proteins placed by automatic annotation (unreviewed entries).

Other members. Genes: DXC51_14555 (A0A3E3I369)
